MapMan bin: Solute transport > porins
Species: Cardamine hirsuta
Database: MapMan bin assignment (PLAZA 5.0)
Identifier: 24.4
Parent bin: Solute transport
Child terms with annotated genes: Solute transport > porins > voltage-gated anion channel (VDAC) (4); Solute transport > porins > outer membrane porin (OEP21) (2); Solute transport > porins > outer membrane porin (OEP23) (1); Solute transport > porins > outer membrane porin (OEP24) (2); Solute transport > porins > outer membrane porin (OEP37) (2); Solute transport > porins > outer membrane porin (OEP40) (2)

Solute transport > porins > voltage-gated anion channel (VDAC) (4):
CARHR075750 CARHR198230 CARHR271270 CARHR280090

Solute transport > porins > outer membrane porin (OEP21) (2):
CARHR021240, CARHR069960

Solute transport > porins > outer membrane porin (OEP23) (1):
CARHR107960

Solute transport > porins > outer membrane porin (OEP24) (2):
CARHR036260, CARHR181060

Solute transport > porins > outer membrane porin (OEP37) (2):
- CARHR257120
- CARHR139130

Solute transport > porins > outer membrane porin (OEP40) (2):
- CARHR137210
- CARHR168310
